Biosynthesis of unsaturated fatty acids - Brucella anthropi OAB
KEGG pathway oah01040
Organism: Brucella anthropi OAB (Prokaryotes > Bacteria > Alphaproteobacteria > Brucella)
Derived from the reference map by orthology, which does not show that the pathway is active here.
Class: Metabolism > Lipid metabolism

## Reactions
Palmitoyl-CoA => Hexadecanoic acid. Palmitoyl-CoA + H2O <=> CoA + Hexadecanoic acid (R01274, EC 3.1.2.2, 3.1.2.20, 3.1.2.-). Catalysed by acyl-CoA thioesterase I: DR92_150; acyl-CoA thioesterase II: tesB (DR92_499); acyl-CoA thioesterase: DR92_1140.
